5-phospho-alpha-D-ribose 1-diphosphate biosynthesis in Methylotuvimicrobium alcaliphilum 20Z

Class: Metabolic intermediate biosynthesis. Proteins placed by automatic annotation (unreviewed entries).

Sub-pathway: 5-phospho-alpha-D-ribose 1-diphosphate from D-ribose 5-phosphate (route I)
Step 1 of 1: ribose-phosphate diphosphokinase (EC 2.7.6.1). Genes: prs (MEALZ_3369, G4SU83)
  D-ribose 5-phosphate + ATP = 5-phospho-alpha-D-ribose 1-diphosphate + AMP + H(+) [RHEA:15609]
